A KEGG organism pathway
Organism: Streptomonospora nanhaiensis (Prokaryotes > Bacteria > Actinomycetota > Streptomonospora)
The steps and any description are KEGG's general ones. This genome's genes are matched to them by orthology.

Reactions
* Daidzin => Daidzein. Daidzin + H2O <=> Daidzein + beta-D-Glucose (R13051, EC 3.2.1.21). Catalysed by beta-glucosidase: OUQ99_02165, OUQ99_13650, OUQ99_19485; beta-glucosidase: OUQ99_08155, OUQ99_11735, OUQ99_23165.
* Genistin => Genistein. Genistin + H2O <=> Genistein + beta-D-Glucose (R13052, EC 3.2.1.21). Catalysed by beta-glucosidase: OUQ99_02165, OUQ99_13650, OUQ99_19485; beta-glucosidase: OUQ99_08155, OUQ99_11735, OUQ99_23165.
* Isoquercitrin => Quercetin. Isoquercitrin + H2O <=> Quercetin + beta-D-Glucose (R13065, EC 3.2.1.21). Catalysed by beta-glucosidase: OUQ99_02165, OUQ99_13650, OUQ99_19485; beta-glucosidase: OUQ99_08155, OUQ99_11735, OUQ99_23165.
* Naringenin 7-O-beta-D-glucoside => Naringenin. Naringenin 7-O-beta-D-glucoside + H2O <=> Naringenin + beta-D-Glucose (R13081, EC 3.2.1.21). Catalysed by beta-glucosidase: OUQ99_02165, OUQ99_13650, OUQ99_19485; beta-glucosidase: OUQ99_08155, OUQ99_11735, OUQ99_23165.

Name of this pathway: Degradation of flavonoids - Streptomonospora nanhaiensis
KEGG pathway snah00946
Class: Metabolism > Biosynthesis of other secondary metabolites
